Organism: Shimia marina. Proteins placed by automatic annotation (unreviewed entries).

Sub-pathway: UDP-alpha-D-glucuronate from UDP-alpha-D-glucose
Step 1 of 1: UDP-glucose 6-dehydrogenase (EC 1.1.1.22). Genes: algD (SHM7688_00311, A0A0P1EK93), tuaD (SHM7688_00948, A0A0P1ENE0)
  UDP-alpha-D-glucose + 2 NAD(+) + H2O = UDP-alpha-D-glucuronate + 2 NADH + 3 H(+) [RHEA:23596]

Pathway: UDP-alpha-D-glucuronate biosynthesis (nucleotide-sugar biosynthesis) in Shimia marina.
